N(7)-methylguanine-tRNA biosynthesis in Urbifossiella limnaea

Class: tRNA modification. Proteins placed by automatic annotation (unreviewed entries).

Member: tRNA (guanine(46)-N(7))-methyltransferase (EC 2.1.1.33). Genes: trmB_1 (ETAA1_46350, A0A517XYR9)
  guanosine(46) in tRNA + S-adenosyl-L-methionine = N(7)-methylguanosine(46) in tRNA + S-adenosyl-L-homocysteine [RHEA:42708]
